Organism: Pseudobdellovibrio exovorus JSS, genome GCF_000348725.1 (Bdellovibrionota); 3 of 12 orthologous groups of one pathway present.

- ribA, GTP cyclohydrolase II (COG0807; EC 3.5.4.25): A11Q_RS08800 (WP_015470457.1, 418 aa)
  GTP + 4 H2O = 2,5-diamino-6-hydroxy-4-(5-phosphoribosylamino)-pyrimidine + formate + 2 phosphate + 3 H(+)
- RibB, 3,4-dihydroxy-2-butanone 4-phosphate synthase (COG0108; EC 4.1.99.12): A11Q_RS09740 (WP_015470638.1, 233 aa)
  D-ribulose 5-phosphate = (2S)-2-hydroxy-3-oxobutyl phosphate + formate + H(+)
- RibF1, FAD synthase (COG0196; EC 2.7.7.2): A11Q_RS04655 (WP_015469633.1, 311 aa)
  FMN + ATP + H(+) = FAD + diphosphate
Not found in this genome: gch3 (COG2429), ArfB (COG1402), RibD1 (COG0117), RibD2 (COG1985), RibE (COG0054), RibC (COG0307), RibCA (COG1731), RifK (COG1339), RibL (COG0615)

Pathway or system: Riboflavin/FAD biosynthesis.
